Pyridoxal 5'-phosphate salvage in Catharus fuscescens

Class: Cofactor metabolism. Proteins placed by automatic annotation (unreviewed entries).

Sub-pathway: pyridoxal 5'-phosphate from pyridoxal
Step 1 of 1: pyridoxal kinase (EC 2.7.1.35). Genes: Pdxk (CATFUS_R14636, A0A7L2CQ66)
  pyridoxal + ATP = pyridoxal 5'-phosphate + ADP + H(+) [RHEA:10224]
  pyridoxamine + ATP = pyridoxamine 5'-phosphate + ADP + H(+) [RHEA:25104]
  pyridoxine + ATP = pyridoxine 5'-phosphate + ADP + H(+) [RHEA:25108]
